Organism: Candidatus Methanoplasma termitum. Proteins placed by automatic annotation (unreviewed entries).

Sub-pathway: (S)-dihydroorotate from bicarbonate
Step 1 of 3: carbamoyl-phosphate synthase (glutamine-hydrolyzing) (EC 6.3.5.5); glutaminase (EC 3.5.1.2). Genes: trpG2 (Mpt1_c02570, A0A0A7LD01)
  hydrogencarbonate + L-glutamine + 2 ATP + H2O = carbamoyl phosphate + L-glutamate + 2 ADP + phosphate + 2 H(+) [RHEA:18633]
  L-glutamine + H2O = L-glutamate + NH4(+) [RHEA:15889]
Step 1 of 3: carbamoyl-phosphate synthase (glutamine-hydrolyzing) (EC 6.3.5.5); carbamoyl-phosphate synthase (ammonia) (EC 6.3.4.16). Genes: pycA (Mpt1_c02580, A0A0A7LAZ0)
  hydrogencarbonate + L-glutamine + 2 ATP + H2O = carbamoyl phosphate + L-glutamate + 2 ADP + phosphate + 2 H(+) [RHEA:18633]
  hydrogencarbonate + NH4(+) + 2 ATP = carbamoyl phosphate + 2 ADP + phosphate + 2 H(+) [RHEA:18029]
Step 2 of 3: aspartate carbamoyltransferase (EC 2.1.3.2). Genes: pyrB (Mpt1_c07580, A0A0A7LGN2)
  carbamoyl phosphate + L-aspartate = N-carbamoyl-L-aspartate + phosphate + H(+) [RHEA:20013]
Step 3 of 3: dihydroorotase (EC 3.5.2.3). Genes: pyrC (Mpt1_c08340, A0A0A7LGT8)
  (S)-dihydroorotate + H2O = N-carbamoyl-L-aspartate + H(+) [RHEA:24296]

Sub-pathway: orotate from (S)-dihydroorotate (NAD(+) route)
Step 1 of 1: dihydroorotate dehydrogenase (NAD(+)) (EC 1.3.1.14). Genes: pyrD (Mpt1_c05890, A0A0A7LDT5)
  (S)-dihydroorotate + NAD(+) = orotate + NADH + H(+) [RHEA:13513]
  (S)-dihydroorotate + A = orotate + AH2 [RHEA:18073]

Sub-pathway: UMP from orotate
Step 1 of 2: orotate phosphoribosyltransferase (EC 2.4.2.10). Genes: pyrE (Mpt1_c12480, A0A0A7LDA0)
  orotidine 5'-phosphate + diphosphate = orotate + 5-phospho-alpha-D-ribose 1-diphosphate [RHEA:10380]
Step 2 of 2: orotidine-5'-phosphate decarboxylase (EC 4.1.1.23). Genes: pyrF (Mpt1_c13790, A0A0A7LDI7)
  orotidine 5'-phosphate + H(+) = UMP + CO2 [RHEA:11596]

Pathway: UMP biosynthesis via de novo pathway (pyrimidine metabolism) in Candidatus Methanoplasma termitum.
